Pathway: Glycerophospholipid metabolism - Vibrio tubiashii
KEGG pathway vtu00564
Organism: Vibrio tubiashii (Prokaryotes > Bacteria > other Gammaproteobacteria > Vibrio)
The steps and any description are KEGG's general ones. This genome's genes are matched to them by orthology.
Only part of this genome's gene assignments is listed here.
Class: Metabolism > Lipid metabolism

## Phosphatidylethanolamine (PE) biosynthesis, PA => PS => PE (module M00093, complete in this genome)
(1) Phosphatidate => CDP-diacylglycerol. CTP + Phosphatidate <=> Diphosphate + CDP-diacylglycerol (R01799, EC 2.7.7.41). Catalysed by phosphatidate cytidylyltransferase: IX91_11905.
(2) CDP-diacylglycerol => Phosphatidylserine. CDP-diacylglycerol + L-Serine <=> CMP + Phosphatidylserine (R01800, EC 2.7.8.8). Catalysed by CDP-diacylglycerol---serine O-phosphatidyltransferase: pssA (IX91_00805).
(3) Phosphatidylserine => Phosphatidylethanolamine. Phosphatidylserine <=> Phosphatidylethanolamine + CO2 (R02055, EC 4.1.1.65). Catalysed by phosphatidylserine decarboxylase: IX91_13915.

## Further reactions
- 1,2-Diacyl-sn-glycerol => Phosphatidate. ATP + 1,2-Diacyl-sn-glycerol <=> ADP + Phosphatidate (R02240, EC 2.7.1.107). Catalysed by diacylglycerol kinase (ATP): IX91_13725, IX91_14525.
- sn-Glycero-3-phosphocholine => sn-Glycerol 3-phosphate + Choline. sn-Glycero-3-phosphocholine + H2O <=> Choline + sn-Glycerol 3-phosphate (R01030, EC 3.1.4.46). Catalysed by glycerophosphoryl diester phosphodiesterase: IX91_08315, IX91_15950.
- sn-Glycerol 3-phosphate <=> Glycerone phosphate. sn-Glycerol 3-phosphate + NAD+ <=> Glycerone phosphate + NADH + H+ (R00842, EC 1.1.1.94). Catalysed by glycerol-3-phosphate dehydrogenase (NAD(P)+): IX91_14260.
- 1-Acyl-sn-glycerol 3-phosphate => Phosphatidate. Phosphatidate + CoA <=> 1-Acyl-sn-glycerol 3-phosphate + Acyl-CoA (R02241, EC 2.3.1.51). Catalysed by 1-acyl-sn-glycerol-3-phosphate acyltransferase: IX91_01640, IX91_03635.
- sn-Glycerol 3-phosphate <=> Glycerone phosphate. sn-Glycerol 3-phosphate + NADP+ <=> Glycerone phosphate + NADPH + H+ (R00844, EC 1.1.1.94). Catalysed by glycerol-3-phosphate dehydrogenase (NAD(P)+): IX91_14260.
- sn-Glycerol 3-phosphate <=> Glycerone phosphate. sn-Glycerol 3-phosphate + FAD <=> Glycerone phosphate + FADH2 (R00848, EC 1.1.5.3). Catalysed by glycerol-3-phosphate dehydrogenase: glpD (IX91_03235), IX91_06425.
- sn-Glycerol 3-phosphate => 1-Acyl-sn-glycerol 3-phosphate. sn-Glycerol 3-phosphate + Acyl-CoA <=> 1-Acyl-sn-glycerol 3-phosphate + CoA (R00851, EC 2.3.1.15). Catalysed by glycerol-3-phosphate O-acyltransferase: IX91_14530.
- sn-Glycerol 3-phosphate => 1-Acyl-sn-glycerol 3-phosphate. Acyl phosphate + sn-Glycerol 3-phosphate <=> 1-Acyl-sn-glycerol 3-phosphate + Orthophosphate (R12241, EC 2.3.1.275). Catalysed by acyl phosphate:glycerol-3-phosphate acyltransferase: IX91_02135.
- sn-Glycero-3-phosphoethanolamine => Ethanolamine + sn-Glycerol 3-phosphate. sn-Glycero-3-phosphoethanolamine + H2O <=> Ethanolamine + sn-Glycerol 3-phosphate (R01470, EC 3.1.4.46). Catalysed by glycerophosphoryl diester phosphodiesterase: IX91_08315, IX91_15950.
- CDP-diacylglycerol => Phosphatidylglycerophosphate. CDP-diacylglycerol + sn-Glycerol 3-phosphate <=> CMP + Phosphatidylglycerophosphate (R01801, EC 2.7.8.5). Catalysed by CDP-diacylglycerol---glycerol-3-phosphate 3-phosphatidyltransferase: IX91_06295.
- Phosphatidylglycerophosphate => Phosphatidylglycerol. Phosphatidylglycerophosphate + H2O <=> Phosphatidylglycerol + Orthophosphate (R02029, EC 3.1.3.27). Catalysed by phosphatidylglycerophosphatase A: IX91_11950; phosphatidylglycerophosphatase B: IX91_23245.
- Phosphatidylglycerol => Cardiolipin. 2 Phosphatidylglycerol <=> Cardiolipin + Glycerol (R07390, EC 2.7.8.-). Catalysed by cardiolipin synthase A/B: cls (IX91_06080).

## Other genes on the map
- IX91_14655: lysophospholipase [K01048; EC 3.1.1.5]

## Modules complete in this genome
- Phosphatidylethanolamine (PE) biosynthesis, PA => PS => PE (M00093)
